Organism: Allocoleopsis franciscana PCC 7113, genome GCF_000317515.1 (Cyanobacteriota); 6 of 6 orthologous groups of one pathway present.

- GdhA, Glutamate dehydrogenase (COG0334; EC 1.4.1.2;EC 1.4.1.4): MIC7113_RS09670 (WP_015181990.1, 431 aa)
  L-glutamate + NAD(+) + H2O = 2-oxoglutarate + NH4(+) + NADH + H(+); L-glutamate + NADP(+) + H2O = 2-oxoglutarate + NH4(+) + NADPH + H(+)
- GlnA, Glutamine synthetase (COG0174; EC 6.3.1.2): MIC7113_RS05505 (WP_015181188.1, 473 aa), MIC7113_RS18780 (WP_015183753.1, 444 aa)
  L-glutamate + NH4(+) + ATP = L-glutamine + ADP + phosphate + H(+)
- GltB1, Glutamate synthase domain 1 (COG0067; EC 1.4.1.13): MIC7113_RS06915 (WP_015181464.1, 1532 aa), MIC7113_RS29975 (WP_015185946.1, 1571 aa)
  2 L-glutamate + NADP(+) = L-glutamine + 2-oxoglutarate + NADPH + H(+)
- GltB2, Glutamate synthase domain 2 (COG0069; EC 1.4.1.13): MIC7113_RS06915 (WP_015181464.1, 1532 aa), MIC7113_RS29975 (WP_015185946.1, 1571 aa)
  2 L-glutamate + NADP(+) = L-glutamine + 2-oxoglutarate + NADPH + H(+)
- GltB3, Glutamate synthase domain 3 (COG0070; EC 1.4.1.13): MIC7113_RS06915 (WP_015181464.1, 1532 aa), MIC7113_RS29975 (WP_015185946.1, 1571 aa)
  2 L-glutamate + NADP(+) = L-glutamine + 2-oxoglutarate + NADPH + H(+)
- GltD, NADPH-dependent glutamate synthase small chain (COG0493; EC 1.4.1.13): MIC7113_RS06905 (WP_015181462.1, 493 aa)
  2 L-glutamate + NADP(+) = L-glutamine + 2-oxoglutarate + NADPH + H(+)

Pathway or system: Glutamine biosynthesis.
